Synthesis and degradation of ketone bodies in Paenibacillus ottowii
Subsystem of 2315729.3 (emmamglass/ProbioticsAndWomensHealth), a genome-scale metabolic model of Paenibacillus ottowii. It holds 3 reactions and 4 genes.
The model file names no subsystems; reactions are grouped by the subsystem or pathway that their identifiers have in BiGG, VMH, KEGG or MetaCyc, so a group may be only a fragment of its pathway.
Identifiers like sgr:SGR_1195 are KEGG genes, often of other species, which seem to stand in for this genome's matching genes.

1. 3-Hydroxybutanoate:Nad+ Oxidoreductase, Glyoxysome, EC 1.1.1.30
   (R)-3-Hydroxybutanoate + NAD ⇌ Acetoacetate + NADH + H+  (cytosol)
   Genes: sgr:SGR_1195

2. Acetoacetate Carboxy-Lyase (Acetone-Forming), EC 4.1.1.4
   H+ + Acetoacetate → Acetone + CO2  (cytosol)
   Genes: ppm:PPSC2_12620 or ppm:PPSC2_06055

3. Hydroxymethylglutaryl Coa Synthase, Mitochondrial, EC 2.3.3.10, 4.1.3.5
   H2O + Acetyl-CoA + Acetoacetyl-CoA → CoA + H+ + HMG-CoA  (cytosol)
   Genes: glj:GKIL_1827